# Multi-process regulation > Programmed Cell Death (PCD) system > PCD regulatory protein (LSD/LOL)

Organism: Utricularia gibba
Source: MapMan bin assignment (PLAZA 5.0)

Genes assigned to this bin (2):
- unitig_60.g25492
- unitig_744.g24534

Identifier: 27.2.1
Parent bin: Multi-process regulation > Programmed Cell Death (PCD) system
